Path2Models BMID000000140986: Lysine biosynthesis
Organism: Caulobacter sp. (strain K31)
17 reactions and 28 genes.
The model assigns no subsystems; reactions are grouped by the KEGG pathway of their KEGG reaction, so a group may be only a fragment of its pathway. Arrows are two-way because the pipeline did not curate directions.

1. ATP:L-aspartate 4-phosphotransferase (MNXR861_i), EC 2.7.2.4
   ATP + L-aspartate(1-) <=> 4-phosphonato-L-aspartic acid(2-) + ADP  (intracellular)
   Genes: Caul_0950 or MetaCyc_GH0Y_954_MONOMER
   KEGG R00480

2. L-Aspartate-4-semialdehyde:NADP+ oxidoreductase (phosphorylating) (MNXR832_i), EC 1.2.1.11
   H(+) + 4-phosphonato-L-aspartic acid(2-) + NADPH <=> L-aspartate 4-semialdehyde + NADP(+) + phosphate  (intracellular)
   Genes: Caul_4072 or Caul_4618 or MetaCyc_GH0Y_4121_MONOMER or MetaCyc_GH0Y_4670_MONOMER
   KEGG R02291

3. L-Homoserine:NAD+ oxidoreductase (MNXR3044_i), EC 1.1.1.3
   H(+) + NADH(2-) + L-aspartate 4-semialdehyde <=> L-homoserine zwitterion + NAD(+)  (intracellular)
   Genes: Caul_3015
   KEGG R01773

4. L-homoserine:NADP+ oxidoreductase (MNXR3045_i), EC 1.1.1.3
   H(+) + L-aspartate 4-semialdehyde + NADPH <=> L-homoserine zwitterion + NADP(+)  (intracellular)
   Genes: Caul_3015 or MetaCyc_GH0Y_3041_MONOMER
   KEGG R01775

5. 2,3,4,5-Tetrahydrodipicolinate:NADP+ oxidoreductase (MNXR1556_i), EC 1.3.1.26
   H(+) + NADPH + (S)-2,3-dihydrodipicolinate <=> (S)-2,3,4,5-tetrahydrodipicolinate(2-) + NADP(+)  (intracellular)
   Genes: Caul_4967
   KEGG R04199

6. 2,3,4,5-Tetrahydrodipicolinate:NAD+ oxidoreductase (MNXR15595_i), EC 1.3.1.26
   H(+) + NADH(2-) + (S)-2,3-dihydrodipicolinate <=> (S)-2,3,4,5-tetrahydrodipicolinate(2-) + NAD(+)  (intracellular)
   Genes: Caul_4967
   KEGG R04198

7. N6-(L-1,3-Dicarboxypropyl)-L-lysine:NAD+ oxidoreductase (L-lysine-forming) (MNXR4761_i), EC 1.5.1.7
   H2O + L-saccharopine + NAD(+) <=> H(+) + NADH(2-) + 2-oxoglutarate + L-lysinium(1+)  (intracellular)
   Genes: Caul_4440
   KEGG R00715

8. N-Succinyl-L-2,6-diaminoheptanedioate:2-oxoglutarate amino-transferase (MNXR32377_i), EC 2.6.1.17
   L-2-succinylamino-6-oxoheptanedioate(3-) + L-glutamate <=> N-(3-carboxylatopropionyl)-LL-2,6-diaminopimelate(2-) + 2-oxoglutarate  (intracellular)
   Genes: Caul_1231 or MetaCyc_GH0Y_1238_MONOMER
   KEGG R04475

9. N-Succinyl-LL-2,6-diaminoheptanedioate amidohydrolase (MNXR4792_i), EC 3.5.1.18
   succinate(2-) + (2S,6S)-2,6-diaminopimelic acid dizwitterion <=> N-(3-carboxylatopropionyl)-LL-2,6-diaminopimelate(2-) + H2O  (intracellular)
   Genes: Caul_4562 or MetaCyc_GH0Y_4613_MONOMER
   KEGG R02734

10. meso-2,6-diaminoheptanedioate carboxy-lyase (L-lysine-forming) (MNXR1430_i), EC 4.1.1.20
   H(+) + meso-2,6-diaminopimelic acid dizwitterion <=> CO(2) + L-lysinium(1+)  (intracellular)
   Genes: Caul_3213 or MetaCyc_GH0Y_260_MONOMER or MetaCyc_GH0Y_3243_MONOMER or MetaCyc_GH0Y_4491_MONOMER
   KEGG R00451

11. Succinyl-CoA:2,3,4,5-tetrahydropyridine-2,6-dicarboxylate N-succinyltransferase (MNXR5036_i), EC 2.3.1.117
   H2O + (S)-2,3,4,5-tetrahydrodipicolinate(2-) + succinyl-CoA(5-) <=> CoA + L-2-succinylamino-6-oxoheptanedioate(3-)  (intracellular)
   Genes: Caul_4560
   KEGG R04365

12. R04336 (MNXR15641_i), EC 3.5.99.-
   H(+) + H2O + (S)-2,3,4,5-tetrahydrodipicolinate(2-) <=> (S)-2-amino-6-oxopimelate  (intracellular)
   KEGG R04336

13. L-aspartate-4-semialdehyde hydro-lyase [adding pyruvate and cyclizing; (2S,4S)-4-hydroxy-2,3,4,5-tetrahydrodipicolinate-forming] (MNXR61396_i), EC 4.3.3.-, 4.3.3.7
   pyruvate + L-aspartate 4-semialdehyde <=> H(+) + H2O + (4S)-4-hydroxy-2,3,4,5-tetrahydro-(2S)-dipicolinate  (intracellular)
   Genes: Caul_3086 or MetaCyc_GH0Y_3114_MONOMER
   KEGG R10147

14. UDP-N-acetylmuramoyl-L-alanyl-D-glutamyl-meso-2,6-diaminoheptanedioate:D-alanyl-D-alanine ligase(ADP-forming) (MNXR5251_i), EC 6.3.2.10, 6.3.2.15
   H(+) + UDP-N-acetylmuramoyl-L-alanyl-D-glutamyl-6-carboxy-L-lysyl-D-alanyl-D-alanine + ADP + phosphate <=> UDP-N-acetylmuramoyl-L-alanyl-D-gamma-glutamyl-meso-2,6-diaminoheptanedioate(4-) + ATP + D-alanyl-D-alanine  (intracellular)
   Genes: Caul_3671 or MetaCyc_GH0Y_3707_MONOMER
   KEGG R04617

15. UDP-N-acetylmuramoyl-L-alanyl-D-glutamate:(L)-meso-2,6-diaminoheptanedioate gamma-ligase (ADP-forming) (MNXR5186_i), EC 6.3.2.13
   H(+) + UDP-N-acetylmuramoyl-L-alanyl-D-gamma-glutamyl-meso-2,6-diaminoheptanedioate(4-) + ADP + phosphate <=> ATP + meso-2,6-diaminopimelic acid dizwitterion + UDP-N-acetylmuramoyl-L-alanyl-D-glutamate(4-)  (intracellular)
   Genes: Caul_3672 or MetaCyc_GH0Y_3708_MONOMER
   KEGG R02788

16. LL-2,6-Diaminoheptanedioate 2-epimerase (MNXR1432_i), EC 5.1.1.7
   (2S,6S)-2,6-diaminopimelic acid dizwitterion <=> meso-2,6-diaminopimelic acid dizwitterion  (intracellular)
   Genes: Caul_4868 or MetaCyc_GH0Y_4921_MONOMER
   KEGG R02735

17. 2-Hydroxybutane-1,2,4-tricarboxylate hydro-lyase (MNXR3441_i), EC 4.2.1.114, 4.2.1.36, 4.2.1.79
   H2O + but-1-ene-1,2,4-tricarboxylate <=> (2R)-homocitrate  (intracellular)
   Genes: Caul_4990
   KEGG R03444

Genes: Caul_0950, MetaCyc_GH0Y_954_MONOMER, Caul_4072, Caul_4618, MetaCyc_GH0Y_4121_MONOMER, MetaCyc_GH0Y_4670_MONOMER, Caul_3015, MetaCyc_GH0Y_3041_MONOMER, Caul_3671, MetaCyc_GH0Y_3707_MONOMER, Caul_3086, MetaCyc_GH0Y_3114_MONOMER, Caul_4967, Caul_4560, Caul_1231, MetaCyc_GH0Y_1238_MONOMER, Caul_4562, MetaCyc_GH0Y_4613_MONOMER, Caul_4868, MetaCyc_GH0Y_4921_MONOMER, Caul_3213, MetaCyc_GH0Y_260_MONOMER, MetaCyc_GH0Y_3243_MONOMER, MetaCyc_GH0Y_4491_MONOMER, Caul_4440, Caul_3672, MetaCyc_GH0Y_3708_MONOMER, Caul_4990